Organism: Adonisia turfae CCMR0081. Proteins placed by automatic annotation (unreviewed entries).

Member: long-chain-acyl-CoA dehydrogenase (EC 1.3.8.8); medium-chain acyl-CoA dehydrogenase (EC 1.3.8.7). Genes: DXZ20_07765 (A0A6M0RIT9)
  a long-chain 2,3-saturated fatty acyl-CoA + oxidized [electron-transfer flavoprotein] + H(+) = a long-chain (2E)-enoyl-CoA + reduced [electron-transfer flavoprotein] [RHEA:17721]
  a medium-chain 2,3-saturated fatty acyl-CoA + oxidized [electron-transfer flavoprotein] + H(+) = a medium-chain (2E)-enoyl-CoA + reduced [electron-transfer flavoprotein] [RHEA:14477]
Member: 3-hydroxyacyl-CoA dehydrogenase (EC 1.1.1.35). Genes: DXZ20_07755 (A0A6M0RHE7)
  a (3S)-3-hydroxyacyl-CoA + NAD(+) = a 3-oxoacyl-CoA + NADH + H(+) [RHEA:22432]

Pathway: fatty acid beta-oxidation (lipid metabolism) in Adonisia turfae CCMR0081.
